IMP biosynthesis via de novo pathway in Charadrius vociferus

Class: Purine metabolism. Proteins placed by automatic annotation (unreviewed entries).

Sub-pathway: 5-amino-1-(5-phospho-D-ribosyl)imidazole from N(2)-formyl-N(1)-(5-phospho-D-ribosyl)glycinamide
Step 2 of 2: phosphoribosylformylglycinamidine cyclo-ligase (EC 6.3.3.1); phosphoribosylamine--glycine ligase (EC 6.3.4.13); phosphoribosylglycinamide formyltransferase 1 (EC 2.1.2.2). Genes: N301_04789 (A0A0A0A4A5)
  2-formamido-N(1)-(5-O-phospho-beta-D-ribosyl)acetamidine + ATP = 5-amino-1-(5-phospho-beta-D-ribosyl)imidazole + ADP + phosphate + H(+) [RHEA:23032]
  5-phospho-beta-D-ribosylamine + glycine + ATP = N(1)-(5-phospho-beta-D-ribosyl)glycinamide + ADP + phosphate + H(+) [RHEA:17453]
  N(1)-(5-phospho-beta-D-ribosyl)glycinamide + (6R)-10-formyltetrahydrofolate = N(2)-formyl-N(1)-(5-phospho-beta-D-ribosyl)glycinamide + (6S)-5,6,7,8-tetrahydrofolate + H(+) [RHEA:15053]

Sub-pathway: 5-amino-1-(5-phospho-D-ribosyl)imidazole-4-carboxamide from 5-amino-1-(5-phospho-D-ribosyl)imidazole-4-carboxylate
Step 2 of 2: adenylosuccinate lyase (EC 4.3.2.2). Genes: N301_05942 (A0A0A0A2J8)
  (2S)-2-[5-amino-1-(5-phospho-beta-D-ribosyl)imidazole-4-carboxamido]succinate = 5-amino-1-(5-phospho-beta-D-ribosyl)imidazole-4-carboxamide + fumarate [RHEA:23920]
  N(6)-(1,2-dicarboxyethyl)-AMP = fumarate + AMP [RHEA:16853]

Sub-pathway: IMP from 5-formamido-1-(5-phospho-D-ribosyl)imidazole-4-carboxamide
Step 1 of 1: IMP cyclohydrolase (EC 3.5.4.10); phosphoribosylaminoimidazolecarboxamide formyltransferase (EC 2.1.2.3). Genes: N301_01981 (A0A0A0APB3)
  IMP + H2O = 5-formamido-1-(5-phospho-D-ribosyl)imidazole-4-carboxamide [RHEA:18445]
  (6R)-10-formyltetrahydrofolate + 5-amino-1-(5-phospho-beta-D-ribosyl)imidazole-4-carboxamide = 5-formamido-1-(5-phospho-D-ribosyl)imidazole-4-carboxamide + (6S)-5,6,7,8-tetrahydrofolate [RHEA:22192]
  10-formyldihydrofolate + 5-amino-1-(5-phospho-beta-D-ribosyl)imidazole-4-carboxamide = 5-formamido-1-(5-phospho-D-ribosyl)imidazole-4-carboxamide + 7,8-dihydrofolate [RHEA:59144]

Sub-pathway: N(1)-(5-phospho-D-ribosyl)glycinamide from 5-phospho-alpha-D-ribose 1-diphosphate
Step 1 of 2: amidophosphoribosyltransferase (EC 2.4.2.14). Genes: N301_01929 (A0A0A0AGD4)
  5-phospho-beta-D-ribosylamine + L-glutamate + diphosphate = 5-phospho-alpha-D-ribose 1-diphosphate + L-glutamine + H2O [RHEA:14905]

Not placed at a step:
Other members. Genes: N301_01931 (A0A0A0AIH6)
